AHYPO_001565 targets
Amaranthus hypochondriacus, PlantRegMap

Method: promoter scan with the factor's binding motif, no further support

Genes with the motif in their promoter (1001):
AHYPO_000018, AHYPO_000049, AHYPO_000063, AHYPO_000096, AHYPO_000097, AHYPO_000115, AHYPO_000122, AHYPO_000125, AHYPO_000233, AHYPO_000262, AHYPO_000270, AHYPO_000273, AHYPO_000319, AHYPO_000329, AHYPO_000346, AHYPO_000348, AHYPO_000360, AHYPO_000500, AHYPO_000501, AHYPO_000508, AHYPO_000550, AHYPO_000615, AHYPO_000657, AHYPO_000658, AHYPO_000659,
AHYPO_000660, AHYPO_000729, AHYPO_000739, AHYPO_000763, AHYPO_000834, AHYPO_000873, AHYPO_000876, AHYPO_000897, AHYPO_000960, AHYPO_001025, AHYPO_001086, AHYPO_001131, AHYPO_001132, AHYPO_001170, AHYPO_001172, AHYPO_001174, AHYPO_001189, AHYPO_001198, AHYPO_001202, AHYPO_001204, AHYPO_001208, AHYPO_001220, AHYPO_001221, AHYPO_001224, AHYPO_001232,
AHYPO_001245, AHYPO_001272, AHYPO_001296, AHYPO_001303, AHYPO_001312, AHYPO_001313, AHYPO_001327, AHYPO_001416, AHYPO_001422, AHYPO_001432, AHYPO_001468, AHYPO_001475, AHYPO_001481, AHYPO_001496, AHYPO_001507, AHYPO_001514, AHYPO_001519, AHYPO_001551, AHYPO_001607, AHYPO_001613, AHYPO_001628, AHYPO_001682, AHYPO_001683, AHYPO_001707, AHYPO_001719,
AHYPO_001736, AHYPO_001768, AHYPO_001817, AHYPO_001851, AHYPO_001860, AHYPO_001864, AHYPO_001919, AHYPO_001924, AHYPO_001930, AHYPO_001934, AHYPO_001941, AHYPO_001956, AHYPO_001958, AHYPO_001977, AHYPO_001980, AHYPO_001986, AHYPO_002036, AHYPO_002145, AHYPO_002158, AHYPO_002159, AHYPO_002162, AHYPO_002165, AHYPO_002167, AHYPO_002170, AHYPO_002175,
AHYPO_002212, AHYPO_002230, AHYPO_002259, AHYPO_002262, AHYPO_002305, AHYPO_002318, AHYPO_002338, AHYPO_002363, AHYPO_002421, AHYPO_002463, AHYPO_002474, AHYPO_002476, AHYPO_002490, AHYPO_002493, AHYPO_002504, AHYPO_002510, AHYPO_002512, AHYPO_002539, AHYPO_002556, AHYPO_002558, AHYPO_002587, AHYPO_002591, AHYPO_002613, AHYPO_002622, AHYPO_002639,
AHYPO_002686, AHYPO_002700, AHYPO_002701, AHYPO_002737, AHYPO_002746, AHYPO_002773, AHYPO_002805, AHYPO_002808, AHYPO_002858, AHYPO_002878, AHYPO_002889, AHYPO_002909, AHYPO_002946, AHYPO_002977, AHYPO_003029, AHYPO_003075, AHYPO_003076, AHYPO_003081, AHYPO_003107, AHYPO_003120, AHYPO_003240, AHYPO_003279, AHYPO_003287, AHYPO_003299, AHYPO_003303,
AHYPO_003307, AHYPO_003343, AHYPO_003364, AHYPO_003374, AHYPO_003383, AHYPO_003394, AHYPO_003408, AHYPO_003434, AHYPO_003467, AHYPO_003475, AHYPO_003485, AHYPO_003489, AHYPO_003492, AHYPO_003557, AHYPO_003576, AHYPO_003603, AHYPO_003625, AHYPO_003660, AHYPO_003676, AHYPO_003756, AHYPO_003764, AHYPO_003791, AHYPO_003811, AHYPO_003824, AHYPO_003834,
AHYPO_003844, AHYPO_003852, AHYPO_003876, AHYPO_003900, AHYPO_003926, AHYPO_003950, AHYPO_003954, AHYPO_003986, AHYPO_003992, AHYPO_004001, AHYPO_004007, AHYPO_004017, AHYPO_004018, AHYPO_004021, AHYPO_004044, AHYPO_004063, AHYPO_004081, AHYPO_004093, AHYPO_004098, AHYPO_004130, AHYPO_004162, AHYPO_004169, AHYPO_004173, AHYPO_004195, AHYPO_004221,
AHYPO_004236, AHYPO_004303, AHYPO_004405, AHYPO_004435, AHYPO_004439, AHYPO_004456, AHYPO_004505, AHYPO_004506, AHYPO_004513, AHYPO_004549, AHYPO_004570, AHYPO_004590, AHYPO_004598, AHYPO_004647, AHYPO_004682, AHYPO_004696, AHYPO_004702, AHYPO_004707, AHYPO_004709, AHYPO_004740, AHYPO_004747, AHYPO_004766, AHYPO_004786, AHYPO_004789, AHYPO_004799,
AHYPO_004831, AHYPO_004834, AHYPO_004845, AHYPO_004858, AHYPO_004879, AHYPO_004893, AHYPO_004900, AHYPO_004924, AHYPO_004944, AHYPO_004951, AHYPO_004985, AHYPO_005029, AHYPO_005044, AHYPO_005054, AHYPO_005072, AHYPO_005077, AHYPO_005109, AHYPO_005132, AHYPO_005138, AHYPO_005144, AHYPO_005161, AHYPO_005237, AHYPO_005245, AHYPO_005258, AHYPO_005315,
AHYPO_005334, AHYPO_005340, AHYPO_005369, AHYPO_005391, AHYPO_005399, AHYPO_005415, AHYPO_005437, AHYPO_005477, AHYPO_005487, AHYPO_005525, AHYPO_005531, AHYPO_005536, AHYPO_005537, AHYPO_005539, AHYPO_005569, AHYPO_005571, AHYPO_005583, AHYPO_005605, AHYPO_005613, AHYPO_005634, AHYPO_005655, AHYPO_005689, AHYPO_005698, AHYPO_005757, AHYPO_005837,
AHYPO_005848, AHYPO_005853, AHYPO_005861, AHYPO_005872, AHYPO_005907, AHYPO_006035, AHYPO_006041, AHYPO_006076, AHYPO_006114, AHYPO_006144, AHYPO_006147, AHYPO_006157, AHYPO_006179, AHYPO_006183, AHYPO_006195, AHYPO_006211, AHYPO_006241, AHYPO_006260, AHYPO_006285, AHYPO_006296, AHYPO_006308, AHYPO_006338, AHYPO_006369, AHYPO_006370, AHYPO_006377,
AHYPO_006431, AHYPO_006445, AHYPO_006447, AHYPO_006560, AHYPO_006582, AHYPO_006594, AHYPO_006622, AHYPO_006685, AHYPO_006736, AHYPO_006741, AHYPO_006763, AHYPO_006813, AHYPO_006830, AHYPO_006853, AHYPO_007050, AHYPO_007054, AHYPO_007074, AHYPO_007082, AHYPO_007102, AHYPO_007110, AHYPO_007144, AHYPO_007155, AHYPO_007234, AHYPO_007277, AHYPO_007278,
AHYPO_007328, AHYPO_007335, AHYPO_007342, AHYPO_007365, AHYPO_007383, AHYPO_007388, AHYPO_007389, AHYPO_007414, AHYPO_007450, AHYPO_007557, AHYPO_007577, AHYPO_007578, AHYPO_007638, AHYPO_007661, AHYPO_007662, AHYPO_007673, AHYPO_007682, AHYPO_007687, AHYPO_007763, AHYPO_007800, AHYPO_007822, AHYPO_007904, AHYPO_007916, AHYPO_007941, AHYPO_007944,
AHYPO_007951, AHYPO_007979, AHYPO_008000, AHYPO_008069, AHYPO_008102, AHYPO_008129, AHYPO_008164, AHYPO_008174, AHYPO_008180, AHYPO_008200, AHYPO_008222, AHYPO_008343, AHYPO_008356, AHYPO_008365, AHYPO_008383, AHYPO_008422, AHYPO_008563, AHYPO_008572, AHYPO_008578, AHYPO_008586, AHYPO_008618, AHYPO_008626, AHYPO_008630, AHYPO_008662, AHYPO_008679,
AHYPO_008734, AHYPO_008785, AHYPO_008807, AHYPO_008822, AHYPO_008829, AHYPO_008869, AHYPO_008875, AHYPO_008911, AHYPO_008921, AHYPO_008932, AHYPO_008943, AHYPO_008957, AHYPO_008961, AHYPO_008982, AHYPO_008986, AHYPO_008987, AHYPO_008997, AHYPO_009002, AHYPO_009014, AHYPO_009072, AHYPO_009085, AHYPO_009086, AHYPO_009112, AHYPO_009118, AHYPO_009124,
AHYPO_009175, AHYPO_009196, AHYPO_009275, AHYPO_009289, AHYPO_009294, AHYPO_009301, AHYPO_009317, AHYPO_009327, AHYPO_009386, AHYPO_009481, AHYPO_009519, AHYPO_009536, AHYPO_009554, AHYPO_009615, AHYPO_009664, AHYPO_009688, AHYPO_009697, AHYPO_009753, AHYPO_009764, AHYPO_009779, AHYPO_009785, AHYPO_009814, AHYPO_009852, AHYPO_009855, AHYPO_009891,
AHYPO_009904, AHYPO_009931, AHYPO_009951, AHYPO_009955, AHYPO_009981, AHYPO_009987, AHYPO_010020, AHYPO_010052, AHYPO_010092, AHYPO_010114, AHYPO_010135, AHYPO_010140, AHYPO_010141, AHYPO_010163, AHYPO_010207, AHYPO_010218, AHYPO_010327, AHYPO_010332, AHYPO_010400, AHYPO_010407, AHYPO_010479, AHYPO_010480, AHYPO_010524, AHYPO_010556, AHYPO_010558,
AHYPO_010560, AHYPO_010581, AHYPO_010604, AHYPO_010617, AHYPO_010622, AHYPO_010623, AHYPO_010724, AHYPO_010730, AHYPO_010817, AHYPO_010835, AHYPO_010840, AHYPO_010849, AHYPO_010856, AHYPO_010872, AHYPO_010885, AHYPO_010901, AHYPO_010929, AHYPO_010935, AHYPO_010974, AHYPO_010991, AHYPO_010993, AHYPO_011022, AHYPO_011031, AHYPO_011055, AHYPO_011073,
AHYPO_011083, AHYPO_011088, AHYPO_011104, AHYPO_011131, AHYPO_011137, AHYPO_011160, AHYPO_011169, AHYPO_011260, AHYPO_011275, AHYPO_011289, AHYPO_011420, AHYPO_011467, AHYPO_011479, AHYPO_011490, AHYPO_011508, AHYPO_011521, AHYPO_011522, AHYPO_011556, AHYPO_011581, AHYPO_011593, AHYPO_011609, AHYPO_011621, AHYPO_011729, AHYPO_011735, AHYPO_011741,
AHYPO_011745, AHYPO_011752, AHYPO_011754, AHYPO_011784, AHYPO_011789, AHYPO_011823, AHYPO_011839, AHYPO_011843, AHYPO_011887, AHYPO_011927, AHYPO_011936, AHYPO_011940, AHYPO_011949, AHYPO_011979, AHYPO_011985, AHYPO_011998, AHYPO_012009, AHYPO_012026, AHYPO_012055, AHYPO_012056, AHYPO_012092, AHYPO_012107, AHYPO_012145, AHYPO_012189, AHYPO_012192,
AHYPO_012227, AHYPO_012240, AHYPO_012247, AHYPO_012287, AHYPO_012298, AHYPO_012312, AHYPO_012335, AHYPO_012340, AHYPO_012347, AHYPO_012364, AHYPO_012389, AHYPO_012423, AHYPO_012437, AHYPO_012466, AHYPO_012476, AHYPO_012478, AHYPO_012532, AHYPO_012561, AHYPO_012562, AHYPO_012567, AHYPO_012570, AHYPO_012580, AHYPO_012603, AHYPO_012623, AHYPO_012630,
AHYPO_012638, AHYPO_012662, AHYPO_012671, AHYPO_012728, AHYPO_012791, AHYPO_012818, AHYPO_012842, AHYPO_012866, AHYPO_012892, AHYPO_012898, AHYPO_012902, AHYPO_012953, AHYPO_012960, AHYPO_012980, AHYPO_012984, AHYPO_012995, AHYPO_013018, AHYPO_013019, AHYPO_013029, AHYPO_013036, AHYPO_013064, AHYPO_013124, AHYPO_013161, AHYPO_013165, AHYPO_013231,
AHYPO_013239, AHYPO_013240, AHYPO_013329, AHYPO_013333, AHYPO_013346, AHYPO_013364, AHYPO_013366, AHYPO_013378, AHYPO_013418, AHYPO_013470, AHYPO_013480, AHYPO_013491, AHYPO_013508, AHYPO_013516, AHYPO_013517, AHYPO_013518, AHYPO_013522, AHYPO_013534, AHYPO_013536, AHYPO_013588, AHYPO_013597, AHYPO_013628, AHYPO_013633, AHYPO_013645, AHYPO_013680,
AHYPO_013690, AHYPO_013706, AHYPO_013757, AHYPO_013789, AHYPO_013806, AHYPO_013831, AHYPO_013843, AHYPO_013849, AHYPO_013858, AHYPO_013861, AHYPO_013872, AHYPO_013881, AHYPO_013885, AHYPO_013926, AHYPO_013930, AHYPO_013948, AHYPO_013949, AHYPO_013984, AHYPO_013997, AHYPO_013998, AHYPO_014001, AHYPO_014002, AHYPO_014004, AHYPO_014013, AHYPO_014030,
AHYPO_014100, AHYPO_014130, AHYPO_014143, AHYPO_014157, AHYPO_014243, AHYPO_014269, AHYPO_014278, AHYPO_014319, AHYPO_014352, AHYPO_014360, AHYPO_014390, AHYPO_014415, AHYPO_014447, AHYPO_014458, AHYPO_014494, AHYPO_014521, AHYPO_014524, AHYPO_014589, AHYPO_014594, AHYPO_014605, AHYPO_014643, AHYPO_014652, AHYPO_014702, AHYPO_014729, AHYPO_014735,
AHYPO_014742, AHYPO_014793, AHYPO_014794, AHYPO_014802, AHYPO_014870, AHYPO_014916, AHYPO_014940, AHYPO_014961, AHYPO_015012, AHYPO_015016, AHYPO_015097, AHYPO_015122, AHYPO_015130, AHYPO_015137, AHYPO_015141, AHYPO_015155, AHYPO_015210, AHYPO_015221, AHYPO_015223, AHYPO_015229, AHYPO_015237, AHYPO_015246, AHYPO_015247, AHYPO_015261, AHYPO_015267,
AHYPO_015308, AHYPO_015344, AHYPO_015365, AHYPO_015367, AHYPO_015369, AHYPO_015412, AHYPO_015425, AHYPO_015432, AHYPO_015448, AHYPO_015457, AHYPO_015509, AHYPO_015515, AHYPO_015521, AHYPO_015536, AHYPO_015561, AHYPO_015603, AHYPO_015651, AHYPO_015687, AHYPO_015749, AHYPO_015777, AHYPO_015798, AHYPO_015851, AHYPO_015922, AHYPO_015924, AHYPO_015961,
AHYPO_015965, AHYPO_015980, AHYPO_016022, AHYPO_016062, AHYPO_016117, AHYPO_016163, AHYPO_016179, AHYPO_016189, AHYPO_016192, AHYPO_016231, AHYPO_016235, AHYPO_016237, AHYPO_016248, AHYPO_016300, AHYPO_016352, AHYPO_016361, AHYPO_016376, AHYPO_016379, AHYPO_016385, AHYPO_016413, AHYPO_016427, AHYPO_016456, AHYPO_016457, AHYPO_016468, AHYPO_016492,
AHYPO_016504, AHYPO_016515, AHYPO_016517, AHYPO_016524, AHYPO_016526, AHYPO_016534, AHYPO_016536, AHYPO_016558, AHYPO_016561, AHYPO_016640, AHYPO_016695, AHYPO_016734, AHYPO_016750, AHYPO_016801, AHYPO_016833, AHYPO_016841, AHYPO_016847, AHYPO_016857, AHYPO_016895, AHYPO_016936, AHYPO_016959, AHYPO_016978, AHYPO_016985, AHYPO_016991, AHYPO_017007,
AHYPO_017020, AHYPO_017046, AHYPO_017062, AHYPO_017075, AHYPO_017101, AHYPO_017128, AHYPO_017159, AHYPO_017185, AHYPO_017190, AHYPO_017209, AHYPO_017211, AHYPO_017221, AHYPO_017254, AHYPO_017255, AHYPO_017256, AHYPO_017261, AHYPO_017314, AHYPO_017322, AHYPO_017334, AHYPO_017341, AHYPO_017350, AHYPO_017397, AHYPO_017444, AHYPO_017538, AHYPO_017547,
AHYPO_017548, AHYPO_017560, AHYPO_017563, AHYPO_017571, AHYPO_017758, AHYPO_017824, AHYPO_017826, AHYPO_017830, AHYPO_017864, AHYPO_017867, AHYPO_017869, AHYPO_017870, AHYPO_017894, AHYPO_017899, AHYPO_017901, AHYPO_017968, AHYPO_017973, AHYPO_017978, AHYPO_018007, AHYPO_018028, AHYPO_018098, AHYPO_018125, AHYPO_018147, AHYPO_018172, AHYPO_018194,
AHYPO_018211, AHYPO_018236, AHYPO_018244, AHYPO_018282, AHYPO_018334, AHYPO_018359, AHYPO_018388, AHYPO_018428, AHYPO_018487, AHYPO_018508, AHYPO_018514, AHYPO_018541, AHYPO_018590, AHYPO_018615, AHYPO_018643, AHYPO_018644, AHYPO_018650, AHYPO_018676, AHYPO_018687, AHYPO_018689, AHYPO_018706, AHYPO_018733, AHYPO_018761, AHYPO_018825, AHYPO_018828,
AHYPO_018832, AHYPO_018835, AHYPO_018897, AHYPO_018903, AHYPO_018944, AHYPO_018954, AHYPO_018984, AHYPO_018992, AHYPO_018996, AHYPO_019007, AHYPO_019070, AHYPO_019093, AHYPO_019117, AHYPO_019125, AHYPO_019168, AHYPO_019189, AHYPO_019199, AHYPO_019205, AHYPO_019231, AHYPO_019263, AHYPO_019324, AHYPO_019352, AHYPO_019354, AHYPO_019360, AHYPO_019367,
AHYPO_019380, AHYPO_019386, AHYPO_019390, AHYPO_019399, AHYPO_019411, AHYPO_019440, AHYPO_019455, AHYPO_019461, AHYPO_019488, AHYPO_019496, AHYPO_019519, AHYPO_019520, AHYPO_019540, AHYPO_019564, AHYPO_019624, AHYPO_019641, AHYPO_019672, AHYPO_019686, AHYPO_019700, AHYPO_019711, AHYPO_019738, AHYPO_019750, AHYPO_019801, AHYPO_019805, AHYPO_019885,
AHYPO_019903, AHYPO_019923, AHYPO_019933, AHYPO_019953, AHYPO_019983, AHYPO_020009, AHYPO_020058, AHYPO_020060, AHYPO_020088, AHYPO_020175, AHYPO_020177, AHYPO_020180, AHYPO_020212, AHYPO_020215, AHYPO_020275, AHYPO_020276, AHYPO_020316, AHYPO_020322, AHYPO_020353, AHYPO_020354, AHYPO_020366, AHYPO_020371, AHYPO_020389, AHYPO_020400, AHYPO_020406,
AHYPO_020417, AHYPO_020431, AHYPO_020470, AHYPO_020476, AHYPO_020482, AHYPO_020489, AHYPO_020547, AHYPO_020564, AHYPO_020578, AHYPO_020659, AHYPO_020704, AHYPO_020744, AHYPO_020856, AHYPO_020875, AHYPO_020879, AHYPO_020882, AHYPO_020889, AHYPO_020949, AHYPO_020978, AHYPO_021051, AHYPO_021057, AHYPO_021064, AHYPO_021082, AHYPO_021112, AHYPO_021145,
AHYPO_021146, AHYPO_021192, AHYPO_021204, AHYPO_021209, AHYPO_021254, AHYPO_021260, AHYPO_021264, AHYPO_021307, AHYPO_021341, AHYPO_021388, AHYPO_021399, AHYPO_021403, AHYPO_021407, AHYPO_021443, AHYPO_021452, AHYPO_021465, AHYPO_021469, AHYPO_021474, AHYPO_021488, AHYPO_021498, AHYPO_021534, AHYPO_021541, AHYPO_021546, AHYPO_021558, AHYPO_021575,
AHYPO_021591, AHYPO_021598, AHYPO_021600, AHYPO_021614, AHYPO_021617, AHYPO_021650, AHYPO_021728, AHYPO_021752, AHYPO_021760, AHYPO_021776, AHYPO_021814, AHYPO_021829, AHYPO_021840, AHYPO_021870, AHYPO_021902, AHYPO_021946, AHYPO_021974, AHYPO_022007, AHYPO_022032, AHYPO_022055, AHYPO_022132, AHYPO_022150, AHYPO_022161, AHYPO_022179, AHYPO_022188,
AHYPO_022197, AHYPO_022247, AHYPO_022271, AHYPO_022279, AHYPO_022348, AHYPO_022399, AHYPO_022432, AHYPO_022441, AHYPO_022480, AHYPO_022521, AHYPO_022522, AHYPO_022525, AHYPO_022546, AHYPO_022571, AHYPO_022572, AHYPO_022580, AHYPO_022596, AHYPO_022607, AHYPO_022693, AHYPO_022713, AHYPO_022721, AHYPO_022745, AHYPO_022764, AHYPO_022821, AHYPO_022890,
AHYPO_022933
